16bestgem Pylaiella littoralis: glycolysis I (from glucose 6-phosphate)
Organism: Pylaiella littoralis
11 reactions and 71 genes.

reaction | equation | compartment | EC | gene rule | PMID
2-Phospho-D-glycerate hydro-lyase | 2-phospho-D-glycerate ⇌ phosphoenolpyruvate + H2O | cytosol | - | (P_littoralis_Contig81_51_2) or (P_littoralis_Contig34_37_2) or (P_littoralis_Contig8_173_1) or (P_littoralis_Contig5_199_3) | -
ATP:pyruvate O2-phosphotransferase | H+ + phosphoenolpyruvate + ADP → pyruvate + ATP | cytosol | - | (P_littoralis_Contig34_44_1) or (P_littoralis_Contig7_219_1) or (P_littoralis_Contig88_30_1) or (P_littoralis_Contig316_29_1) or (P_littoralis_Contig6_126_2) | -
2-Phospho-D-glycerate 2,3-phosphomutase | 2-phospho-D-glycerate ⇌ 3-phospho-D-glycerate | cytosol | - | (P_littoralis_Contig370_25_1 and P_littoralis_Contig370_22_2) or (P_littoralis_Contig520_6_2) or (P_littoralis_Contig680_42_1 and P_littoralis_Contig79_120_1) or (P_littoralis_Contig637_18_2) or (P_littoralis_Contig276_69_1) or (P_littoralis_Contig680_42_1) or (P_littoralis_Contig144_104_1) or (P_littoralis_Contig6_239_2) or (P_littoralis_Contig483_41_6) or (P_littoralis_Contig224_76_1) or (P_littoralis_Contig125_62_1) | -
ATP:3-phospho-D-glycerate 1-phosphotransferase | 3-phospho-D-glycerate + ATP ⇌ 3-phospho-D-glyceroyl phosphate + ADP | cytosol | - | (P_littoralis_Contig434_20_2) or (P_littoralis_Contig85_1_1) or (P_littoralis_Contig18_71_1) or (P_littoralis_Contig121_15_1) or (P_littoralis_Contig74_129_3) or (P_littoralis_Contig940_3_1) or (P_littoralis_Contig694_3_1) or (P_littoralis_Contig694_3_1 and P_littoralis_Contig434_20_2) or (P_littoralis_Contig18_71_1 and P_littoralis_Contig377_19_1) or (P_littoralis_Contig694_1_1) | -
D-Glyceraldehyde-3-phosphate:NAD+ oxidoreductase(phosphorylating) | D-glyceraldehyde 3-phosphate + phosphate + NAD+ ⇌ H+ + 3-phospho-D-glyceroyl phosphate + NADH | cytosol | - | (P_littoralis_Contig188_53_2) or (P_littoralis_Contig63_2_1) or (P_littoralis_Contig343_44_1) or (P_littoralis_Contig56_150_1) or (P_littoralis_Contig54_141_1) or (P_littoralis_Contig412_25_2) or (P_littoralis_Contig404_29_1) or (P_littoralis_Contig720_25_1) or (P_littoralis_Contig343_44_1 and P_littoralis_Contig54_141_1) | -
2-Phospho-D-glycerate 2,3-phosphomutase | 2-phospho-D-glycerate ⇌ 3-phospho-D-glycerate | cytosol | - | (P_littoralis_Contig520_6_2) or (P_littoralis_Contig47_61_8) or (P_littoralis_Contig637_18_2) or (P_littoralis_Contig370_25_1) or (P_littoralis_Contig688_25_1) or (P_littoralis_Contig6_239_2) or (P_littoralis_Contig370_25_1 and P_littoralis_Contig370_22_2) or (P_littoralis_Contig276_69_1) or (P_littoralis_Contig680_42_1 and P_littoralis_Contig79_120_1) or (P_littoralis_Contig680_42_1) or (P_littoralis_Contig224_76_1) | -
beta-D-Glucose 6-phosphate ketol-isomerase | α-D-glucose 6-phosphate ⇌ β-D-fructofuranose 6-phosphate | cytosol | - | (P_littoralis_Contig174_29_6) or (P_littoralis_Contig515_18_7) or (P_littoralis_Contig512_3_1) or (P_littoralis_Contig512_3_1 and P_littoralis_Contig515_18_7) or (P_littoralis_Contig605_1_3 and P_littoralis_Contig31_4_1) | -
6-phosphofructokinase | ATP + β-D-fructofuranose 6-phosphate → H+ + ADP + β-D-fructofuranose 1,6-bisphosphate | cytosol | - | (P_littoralis_Contig9_244_4) or (P_littoralis_Contig2_224_2) or (P_littoralis_Contig13_107_3) or (P_littoralis_Contig9_244_4 and P_littoralis_Contig13_107_3) or (P_littoralis_Contig406_58_2) or (P_littoralis_Contig27_48_1) | -
1,6-Diphosphofructose aldolase | β-D-fructofuranose 1,6-bisphosphate ⇌ D-glyceraldehyde 3-phosphate + glycerone phosphate | cytosol | - | (P_littoralis_Contig301_7_1) or (P_littoralis_Contig1_283_1) or (P_littoralis_Contig44_64_5 and P_littoralis_Contig44_64_4) or (P_littoralis_Contig391_10_3 and P_littoralis_Contig391_48_1) or (P_littoralis_Contig449_11_2) or (P_littoralis_Contig52_3_1) or (P_littoralis_Contig85_112_2) or (P_littoralis_Contig87_170_2) or (P_littoralis_Contig100_25_3) or (P_littoralis_Contig44_64_4) or (P_littoralis_Contig391_48_1) or (P_littoralis_Contig44_64_5) or (P_littoralis_Contig227_77_1) or (P_littoralis_Contig391_10_3) or (P_littoralis_Contig85_112_2 and P_littoralis_Contig449_11_2) or (P_littoralis_Contig365_4_1) | -
D-Glyceraldehyde-3-phosphate ketol-isomerase | D-glyceraldehyde 3-phosphate ⇌ glycerone phosphate | cytosol | - | (P_littoralis_Contig16_104_3) or (P_littoralis_Contig404_29_1) or (P_littoralis_Contig54_141_1) or (P_littoralis_Contig720_25_1) or (P_littoralis_Contig18_71_1) | -
D-fructose 1,6-diphosphatase | β-D-fructofuranose 1,6-bisphosphate + H2O → β-D-fructofuranose 6-phosphate + phosphate | cytosol | - | (P_littoralis_Contig753_9_2) or (P_littoralis_Contig53_52_3) or (P_littoralis_Contig273_75_1) or (P_littoralis_Contig67_67_2) or (P_littoralis_Contig142_69_2) or (P_littoralis_Contig81_162_1) or (P_littoralis_Contig13_187_1) or (P_littoralis_Contig53_52_3 and P_littoralis_Contig142_69_2) | -

Genes: P_littoralis_Contig81_51_2, P_littoralis_Contig34_37_2, P_littoralis_Contig8_173_1, P_littoralis_Contig5_199_3, P_littoralis_Contig370_25_1, P_littoralis_Contig370_22_2, P_littoralis_Contig520_6_2, P_littoralis_Contig680_42_1, P_littoralis_Contig79_120_1, P_littoralis_Contig637_18_2, P_littoralis_Contig276_69_1, P_littoralis_Contig144_104_1, P_littoralis_Contig6_239_2, P_littoralis_Contig483_41_6, P_littoralis_Contig224_76_1, P_littoralis_Contig125_62_1, P_littoralis_Contig9_244_4, P_littoralis_Contig2_224_2, P_littoralis_Contig13_107_3, P_littoralis_Contig406_58_2, P_littoralis_Contig27_48_1, P_littoralis_Contig301_7_1, P_littoralis_Contig1_283_1, P_littoralis_Contig44_64_5, P_littoralis_Contig44_64_4, P_littoralis_Contig391_10_3, P_littoralis_Contig391_48_1, P_littoralis_Contig449_11_2, P_littoralis_Contig52_3_1, P_littoralis_Contig85_112_2, P_littoralis_Contig87_170_2, P_littoralis_Contig100_25_3, P_littoralis_Contig227_77_1, P_littoralis_Contig365_4_1, P_littoralis_Contig753_9_2, P_littoralis_Contig53_52_3, P_littoralis_Contig273_75_1, P_littoralis_Contig67_67_2, P_littoralis_Contig142_69_2, P_littoralis_Contig81_162_1, P_littoralis_Contig13_187_1, P_littoralis_Contig188_53_2, P_littoralis_Contig63_2_1, P_littoralis_Contig343_44_1, P_littoralis_Contig56_150_1, P_littoralis_Contig54_141_1, P_littoralis_Contig412_25_2, P_littoralis_Contig404_29_1, P_littoralis_Contig720_25_1, P_littoralis_Contig34_44_1, P_littoralis_Contig7_219_1, P_littoralis_Contig88_30_1, P_littoralis_Contig316_29_1, P_littoralis_Contig6_126_2, P_littoralis_Contig174_29_6, P_littoralis_Contig515_18_7, P_littoralis_Contig512_3_1, P_littoralis_Contig605_1_3, P_littoralis_Contig31_4_1, P_littoralis_Contig434_20_2, P_littoralis_Contig85_1_1, P_littoralis_Contig18_71_1, P_littoralis_Contig121_15_1, P_littoralis_Contig74_129_3, P_littoralis_Contig940_3_1, P_littoralis_Contig694_3_1, P_littoralis_Contig377_19_1, P_littoralis_Contig694_1_1, P_littoralis_Contig47_61_8, P_littoralis_Contig688_25_1, P_littoralis_Contig16_104_3